D-alanine biosynthesis in Noviherbaspirillum autotrophicum

Class: Amino-acid biosynthesis. Proteins placed by automatic annotation (unreviewed entries).

Sub-pathway: D-alanine from L-alanine
Step 1 of 1: alanine racemase (EC 5.1.1.1). Genes: TSA66_01860 (A0A0C2BF53)
  L-alanine = D-alanine [RHEA:20249]
